Pathway: Ovarian steroidogenesis - Mirounga angustirostris (Northern elephant seal)
KEGG pathway mano04913
Organism: Mirounga angustirostris (Northern elephant seal) (Eukaryotes > Animals > Mammals > Carnivora)
Projected from a reference pathway through KEGG orthologs, so not all of it need apply to this organism.
Only part of this genome's gene assignments is listed here.
Class: Organismal Systems > Endocrine system

Interactions and regulation (reference wiring, genes placed by orthology)
Key: -> activation, -| inhibition, => induced expression, =| repressed expression, --- binding, -+- dissociation, ..> indirect effect, -/- lost interaction, ... state change.
CGA -> LHCGR
ADCY1 group (ADCY1, ADCY2, ADCY3, ADCY4, ADCY5, ADCY6, ADCY7, ADCY8, ADCY9) -> 3',5'-Cyclic AMP
3',5'-Cyclic AMP -> PRKACA/PRKACB; PLA2G4A group (PLA2G4A, PLA2G4E, PLA2G4F, PLA2G4D)
PRKACA/PRKACB => STAR (indirect effect)
INS -> INSR
IGF1 -> IGF1R
CGA/123856444 [FSHB] -> FSHR
PRKACA/PRKACB => HSD17B2; HSD17B1 (indirect effect)

Genes
HSD17B1 (123853984): 17beta-estradiol 17-dehydrogenase [K00044; EC 1.1.1.62]
ALOX5 (123846636): arachidonate 5-lipoxygenase [K00461; EC 1.13.11.34]
123862301: cholesterol monooxygenase (side-chain-cleaving) [K00498; EC 1.14.15.6]
FSHR (123851322): follicle stimulating hormone receptor [K04247]
LHCGR (123852022): lutropin-choriogonadotropic hormone receptor [K04248]
PRKACA (123834019): protein kinase A [K04345; EC 2.7.11.11]
PRKACB (123859456): protein kinase A [K04345; EC 2.7.11.11]
INS (123856329): insulin [K04526]
INSR (123863073): insulin receptor [K04527; EC 2.7.10.1]
IGF1R (123860923): insulin-like growth factor 1 receptor [K05087; EC 2.7.10.1]
123856444: follitropin subunit beta [K05250]
IGF1 (123843366): insulin-like growth factor 1 [K05459]
123862056: cytochrome P450 family 1 subfamily A1 [K07408; EC 1.14.14.1]
123850994: cytochrome P450 family 1 subfamily B1 [K07410; EC 1.14.14.1]
123858347: cytochrome P450 family 2 subfamily J [K07418; EC 1.14.14.1, 1.14.14.73, 1.14.14.74, 1.14.14.75]
ADCY1 (123835862): adenylate cyclase 1 [K08041; EC 4.6.1.1]
ADCY2 (123834570): adenylate cyclase 2 [K08042; EC 4.6.1.1]
ADCY3 (123850878): adenylate cyclase 3 [K08043; EC 4.6.1.1]
ADCY4 (123861481): adenylate cyclase 4 [K08044; EC 4.6.1.1]
ADCY5 (123863452): adenylate cyclase 5 [K08045; EC 4.6.1.1]
ADCY6 (123843792): adenylate cyclase 6 [K08046; EC 4.6.1.1]
ADCY7 (123840337): adenylate cyclase 7 [K08047; EC 4.6.1.1]
ADCY8 (123860478): adenylate cyclase 8 [K08048; EC 4.6.1.1]
ADCY9 (123840677): adenylate cyclase 9 [K08049; EC 4.6.1.1]
CGA (123837031): glycoprotein hormones alpha chain [K08522]
PTGS2 (123845390): prostaglandin-endoperoxide synthase 2 [K11987; EC 1.14.99.1]
HSD17B2 (123854934): 17beta-estradiol 17-dehydrogenase / 3alpha(17beta)-hydroxysteroid dehydrogenase (NAD+) [K13368; EC 1.1.1.62, 1.1.1.239]
SCARB1 (123853150): scavenger receptor class B, member 1 [K13885]
PLA2G4A (123846190): cytosolic phospholipase A2 [K16342; EC 3.1.1.4]
PLA2G4E (123861308): cytosolic phospholipase A2 [K16342; EC 3.1.1.4]
PLA2G4F (123862109): cytosolic phospholipase A2 [K16342; EC 3.1.1.4]
PLA2G4D (123862342): cytosolic phospholipase A2 [K16342; EC 3.1.1.4]
BMP6 (123837473): bone morphogenetic protein 6 [K16620]
STAR (123847946): steroidogenic acute regulatory protein, mitochondrial [K16931]
